A KEGG organism pathway
Organism: Nakamurella antarctica (Prokaryotes > Bacteria > Actinomycetota > Nakamurella)
Genes are placed on KEGG's reference pathway by orthology. The organism may not use every step.

Reaction sequence 1 (genes listed for only part of it)
(1) Pantothenate => D-4'-Phosphopantothenate. ATP + Pantothenate <=> ADP + D-4'-Phosphopantothenate (R03018, EC 2.7.1.33). Catalysed by type I pantothenate kinase: EH165_13760.
(2) D-4'-Phosphopantothenate => (R)-4'-Phosphopantothenoyl-L-cysteine. Reaction R04230 or R04231. No gene is listed for this step.
(3) (R)-4'-Phosphopantothenoyl-L-cysteine => Pantetheine 4'-phosphate. Reaction R03269. No gene is listed for this step.
(4) Pantetheine 4'-phosphate <=> Dephospho-CoA. ATP + Pantetheine 4'-phosphate <=> Diphosphate + Dephospho-CoA (R03035, EC 2.7.7.3). Catalysed by pantetheine-phosphate adenylyltransferase: EH165_09070.
(5) Dephospho-CoA => CoA. ATP + Dephospho-CoA <=> ADP + CoA (R00130, EC 2.7.1.24). Catalysed by dephospho-CoA kinase: EH165_06840.

Further reactions
  L-Valine <=> 3-Methyl-2-oxobutanoic acid. L-Valine + 2-Oxoglutarate <=> 3-Methyl-2-oxobutanoic acid + L-Glutamate (R01214, EC 2.6.1.42). Catalysed by branched-chain amino acid aminotransferase: EH165_09100.
  3-Aminopropanal => beta-Alanine. 3-Aminopropanal + NAD+ + H2O <=> beta-Alanine + NADH + H+ (R00904, EC 1.2.1.3). Catalysed by aldehyde dehydrogenase (NAD+): EH165_10955.
  CoA + Apo-[acyl-carrier protein] => Acyl-carrier protein + Adenosine 3',5'-bisphosphate. CoA + Apo-[acyl-carrier protein] <=> Adenosine 3',5'-bisphosphate + Acyl-carrier protein (R01625, EC 2.7.8.7, 2.7.8.-). Catalysed by holo-[acyl-carrier protein] synthase: EH165_11450; 4'-phosphopantetheinyl transferase: EH165_09370.
  Pyruvate => (S)-2-Acetolactate. (S)-2-Acetolactate + CO2 <=> 2 Pyruvate (R00226, EC 2.2.1.6). Catalysed by acetolactate synthase I/III small subunit: ilvN (EH165_10370).
  (S)-2-Acetolactate => (R)-2,3-Dihydroxy-3-methylbutanoate. (R)-2,3-Dihydroxy-3-methylbutanoate + NADP+ <=> (S)-2-Acetolactate + NADPH + H+ (R04439, EC 1.1.1.86). Catalysed by ketol-acid reductoisomerase: ilvC (EH165_10365).
  (R)-2,3-Dihydroxy-3-methylbutanoate => 3-Methyl-2-oxobutanoic acid. (R)-2,3-Dihydroxy-3-methylbutanoate <=> 3-Methyl-2-oxobutanoic acid + H2O (R04441, EC 4.2.1.9). Catalysed by dihydroxy-acid dehydratase: ilvD (EH165_02645).
  5,6-Dihydrouracil => 3-Ureidopropionate. 5,6-Dihydrouracil + H2O <=> 3-Ureidopropionate (R02269, EC 3.5.2.2). Catalysed by dihydropyrimidinase: hydA (EH165_00280).
  3-Ureidopropionate => beta-Alanine. 3-Ureidopropionate + H2O <=> beta-Alanine + CO2 + Ammonia (R00905, EC 3.5.1.6). Catalysed by beta-ureidopropionase: EH165_00285; beta-ureidopropionase / N-carbamoyl-L-amino-acid hydrolase: EH165_04350, EH165_11885.
  Pantetheine => Pantetheine 4'-phosphate. ATP + Pantetheine <=> ADP + Pantetheine 4'-phosphate (R02971, EC 2.7.1.33). Catalysed by type I pantothenate kinase: EH165_13760.
  N-((R)-Pantothenoyl)-L-cysteine => (R)-4'-Phosphopantothenoyl-L-cysteine. ATP + N-((R)-Pantothenoyl)-L-cysteine <=> ADP + (R)-4'-Phosphopantothenoyl-L-cysteine (R04391, EC 2.7.1.33). Catalysed by type I pantothenate kinase: EH165_13760.

Compounds on the reference map, across all species
CoA; Pyruvate; L-Aspartate; Adenosine 3',5'-bisphosphate; L-Cysteine; beta-Alanine; Uracil; 3-Methyl-2-oxobutanoic acid; L-Valine; Acyl-carrier protein; 5,6-Dihydrouracil; (R)-Pantoate; Spermine; Pantetheine; Pantothenate; Dephospho-CoA; 2-Dehydropantoate; (R)-4-Dehydropantoate; (R)-3,3-Dimethylmalate; Pantetheine 4'-phosphate; 3-Ureidopropionate; D-4'-Phosphopantothenate; Apo-[acyl-carrier protein]; N-((R)-Pantothenoyl)-L-cysteine; (R)-2,3-Dihydroxy-3-methylbutanoate; (R)-4'-Phosphopantothenoyl-L-cysteine; 3-Aminopropanal; Pantothenol; (S)-2-Acetolactate; (R)-4-Phosphopantoate

This pathway is Pantothenate and CoA biosynthesis - Nakamurella antarctica.
KEGG pathway nak00770
Class: Metabolism > Metabolism of cofactors and vitamins

Related pathways
  Glycolysis / Gluconeogenesis; Pyrimidine metabolism; Alanine, aspartate and glutamate metabolism; Cysteine and methionine metabolism; Arginine and proline metabolism; beta-Alanine metabolism; Propanoate metabolism
